Mitochondrial fatty acid beta-oxidation in Columba livia

Class: Lipid metabolism. Proteins placed by automatic annotation (unreviewed entries).

Member: medium-chain acyl-CoA dehydrogenase (EC 1.3.8.7). Genes: ACADM (A306_00004182, A0A2I0MCH4)
  hexanoyl-CoA + oxidized [electron-transfer flavoprotein] + H(+) = (2E)-hexenoyl-CoA + reduced [electron-transfer flavoprotein] [RHEA:43464]
  tetradecanoyl-CoA + oxidized [electron-transfer flavoprotein] + H(+) = (2E)-tetradecenoyl-CoA + reduced [electron-transfer flavoprotein] [RHEA:47316]
  oxidized [electron-transfer flavoprotein] + hexadecanoyl-CoA + H(+) = (2E)-hexadecenoyl-CoA + reduced [electron-transfer flavoprotein] [RHEA:43448]
  dodecanoyl-CoA + oxidized [electron-transfer flavoprotein] + H(+) = (2E)-dodecenoyl-CoA + reduced [electron-transfer flavoprotein] [RHEA:47296]
  a medium-chain 2,3-saturated fatty acyl-CoA + oxidized [electron-transfer flavoprotein] + H(+) = a medium-chain (2E)-enoyl-CoA + reduced [electron-transfer flavoprotein] [RHEA:14477]
  pentanoyl-CoA + oxidized [electron-transfer flavoprotein] + H(+) = (2E)-pentenoyl-CoA + reduced [electron-transfer flavoprotein] [RHEA:43456]
  decanoyl-CoA + oxidized [electron-transfer flavoprotein] + H(+) = (2E)-decenoyl-CoA + reduced [electron-transfer flavoprotein] [RHEA:48176]
  octanoyl-CoA + oxidized [electron-transfer flavoprotein] + H(+) = (2E)-octenoyl-CoA + reduced [electron-transfer flavoprotein] [RHEA:48180]
Member: long-chain-acyl-CoA dehydrogenase (EC 1.3.8.8). Genes: ACADL (A306_00004040, A0A2I0MIN4)
  hexanoyl-CoA + oxidized [electron-transfer flavoprotein] + H(+) = (2E)-hexenoyl-CoA + reduced [electron-transfer flavoprotein] [RHEA:43464]
  tetradecanoyl-CoA + oxidized [electron-transfer flavoprotein] + H(+) = (2E)-tetradecenoyl-CoA + reduced [electron-transfer flavoprotein] [RHEA:47316]
  oxidized [electron-transfer flavoprotein] + hexadecanoyl-CoA + H(+) = (2E)-hexadecenoyl-CoA + reduced [electron-transfer flavoprotein] [RHEA:43448]
  dodecanoyl-CoA + oxidized [electron-transfer flavoprotein] + H(+) = (2E)-dodecenoyl-CoA + reduced [electron-transfer flavoprotein] [RHEA:47296]
  decanoyl-CoA + oxidized [electron-transfer flavoprotein] + H(+) = (2E)-decenoyl-CoA + reduced [electron-transfer flavoprotein] [RHEA:48176]
  octanoyl-CoA + oxidized [electron-transfer flavoprotein] + H(+) = (2E)-octenoyl-CoA + reduced [electron-transfer flavoprotein] [RHEA:48180]
  octadecanoyl-CoA + oxidized [electron-transfer flavoprotein] + H(+) = (2E)-octadecenoyl-CoA + reduced [electron-transfer flavoprotein] [RHEA:47240]
  a long-chain 2,3-saturated fatty acyl-CoA + oxidized [electron-transfer flavoprotein] + H(+) = a long-chain (2E)-enoyl-CoA + reduced [electron-transfer flavoprotein] [RHEA:17721]
  eicosanoyl-CoA + oxidized [electron-transfer flavoprotein] + H(+) = (2E)-eicosenoyl-CoA + reduced [electron-transfer flavoprotein] [RHEA:47236]
  oxidized [electron-transfer flavoprotein] + (9Z)-octadecenoyl-CoA + H(+) = (2E,9Z)-octadecadienoyl-CoA + reduced [electron-transfer flavoprotein] [RHEA:47300]
  docosanoyl-CoA + oxidized [electron-transfer flavoprotein] + H(+) = (2E)-docosenoyl-CoA + reduced [electron-transfer flavoprotein] [RHEA:47228]
  (5Z)-tetradecenoyl-CoA + oxidized [electron-transfer flavoprotein] + H(+) = (2E,5Z)-tetradecadienoyl-CoA + reduced [electron-transfer flavoprotein] [RHEA:47448]
  tetracosanoyl-CoA + oxidized [electron-transfer flavoprotein] + H(+) = (2E)-tetracosenoyl-CoA + reduced [electron-transfer flavoprotein] [RHEA:47232]
